DNA damage response > homologous recombination repair (HR) > DNA resection MRE11-RAD50-NBS1 (MRN) complex > component NBS1
Vaccinium macrocarpon, MapMan bin assignment (PLAZA 5.0)

Identifier: 14.3.3.3
Parent bin: DNA damage response > homologous recombination repair (HR) > DNA resection MRE11-RAD50-NBS1 (MRN) complex

Genes assigned to this bin (1):
- vmacro20436
